# Ribosome - Bartonella machadoae
KEGG pathway bmac03010
Organism: Bartonella machadoae (Prokaryotes > Bacteria > Alphaproteobacteria > Bartonella)
Projected from a reference pathway through KEGG orthologs, so not all of it need apply to this organism.
Class: Genetic Information Processing > Translation

## Genes
- LNM86_07875: 16S ribosomal RNA [K01977]
- LNM86_09385: 16S ribosomal RNA [K01977]
- LNM86_07860: 23S ribosomal RNA [K01980]
- LNM86_09370: 23S ribosomal RNA [K01980]
- rrf (LNM86_07855): 5S ribosomal RNA [K01985]
- rrf (LNM86_09365): 5S ribosomal RNA [K01985]
- rpsA (LNM86_12600): 30S ribosomal protein S1 [K02945]
- rpsB (LNM86_02360): 30S ribosomal protein S2 [K02967]
- rpsC (LNM86_04855): 30S ribosomal protein S3 [K02982]
- rpsD (LNM86_06865): 30S ribosomal protein S4 [K02986]
- rpsE (LNM86_04910): 30S ribosomal protein S5 [K02988]
- rpsF (LNM86_02975): 30S ribosomal protein S6 [K02990]
- rpsG (LNM86_04805): 30S ribosomal protein S7 [K02992]
- rpsH (LNM86_04895): 30S ribosomal protein S8 [K02994]
- rpsI (LNM86_07795): 30S ribosomal protein S9 [K02996]
- rpsJ (LNM86_04820): 30S ribosomal protein S10 [K02946]
- rpsK (LNM86_04940): 30S ribosomal protein S11 [K02948]
- rpsL (LNM86_04800): 30S ribosomal protein S12 [K02950]
- rpsM (LNM86_04935): 30S ribosomal protein S13 [K02952]
- rpsN (LNM86_04890): 30S ribosomal protein S14 [K02954]
- rpsO (LNM86_01255): 30S ribosomal protein S15 [K02956]
- rpsP (LNM86_11480): 30S ribosomal protein S16 [K02959]
- rpsQ (LNM86_04870): 30S ribosomal protein S17 [K02961]
- rpsR (LNM86_02970): 30S ribosomal protein S18 [K02963]
- rpsS (LNM86_04845): 30S ribosomal protein S19 [K02965]
- rpsT (LNM86_12720): 30S ribosomal protein S20 [K02968]
- rpsU (LNM86_00075): 30S ribosomal protein S21 [K02970]
- rplA (LNM86_02280): 50S ribosomal protein L1 [K02863]
- rplB (LNM86_04840): 50S ribosomal protein L2 [K02886]
- rplC (LNM86_04825): 50S ribosomal protein L3 [K02906]
- rplD (LNM86_04830): 50S ribosomal protein L4 [K02926]
- rplE (LNM86_04885): 50S ribosomal protein L5 [K02931]
- rplF (LNM86_04900): 50S ribosomal protein L6 [K02933]
- rplI (LNM86_02960): 50S ribosomal protein L9 [K02939]
- rplJ (LNM86_02285): 50S ribosomal protein L10 [K02864]
- rplK (LNM86_02275): 50S ribosomal protein L11 [K02867]
- rplL (LNM86_02290): 50S ribosomal protein L7/L12 [K02935]
- rplM (LNM86_07790): 50S ribosomal protein L13 [K02871]
- rplN (LNM86_04875): 50S ribosomal protein L14 [K02874]
- rplO (LNM86_04920): 50S ribosomal protein L15 [K02876]
- rplP (LNM86_04860): 50S ribosomal protein L16 [K02878]
- rplQ (LNM86_04950): 50S ribosomal protein L17 [K02879]
- rplR (LNM86_04905): 50S ribosomal protein L18 [K02881]
- rplS (LNM86_11370): 50S ribosomal protein L19 [K02884]
- rplT (LNM86_12550): 50S ribosomal protein L20 [K02887]
- rplU (LNM86_00120): 50S ribosomal protein L21 [K02888]
- rplV (LNM86_04850): 50S ribosomal protein L22 [K02890]
- LNM86_04835: 50S ribosomal protein L23 [K02892]
- rplX (LNM86_04880): 50S ribosomal protein L24 [K02895]
- LNM86_08900: 50S ribosomal protein L25/general stress protein Ctc [K02897]
- rpmA (LNM86_00125): 50S ribosomal protein L27 [K02899]
- rpmB (LNM86_11420): 50S ribosomal protein L28 [K02902]
- rpmC (LNM86_04865): 50S ribosomal protein L29 [K02904]
- rpmD (LNM86_04915): 50S ribosomal protein L30 [K02907]
- rpmE (LNM86_10760): 50S ribosomal protein L31 [K02909]
- rpmF (LNM86_10905): 50S ribosomal protein L32 [K02911]
- rpmF (LNM86_10910): 50S ribosomal protein L32 [K02911]
- rpmG (LNM86_06735): 50S ribosomal protein L33 [K02913]
- rpmH (LNM86_03990): 50S ribosomal protein L34 [K02914]
- rpmI (LNM86_12545): 50S ribosomal protein L35 [K02916]
- ykgO (LNM86_10025): type [K02919]
